Phytohormone action > auxin > biosynthesis > indole-3-pyruvic acid (IPyA) pathway > flavin-dependent monooxygenase (YUCCA)
Capsicum annuum, MapMan bin assignment (PLAZA 5.0)

Identifier: 11.2.1.1.2
Parent bin: Phytohormone action > auxin > biosynthesis > indole-3-pyruvic acid (IPyA) pathway

Genes assigned to this bin (10):
CAN.G426.24, CAN.G797.13, CAN.G675.2, CAN.G771.46, CAN.G875.4, CAN.G967.6, CAN.G812.43, CAN.G500.2, CAN.G199.31, CAN.G941.34
